Organism: Paraglaciecola mesophila. Proteins placed by automatic annotation (unreviewed entries).

Sub-pathway: L-alanine and anthranilate from L-kynurenine
Step 1 of 1: kynureninase (EC 3.7.1.3). Genes: kynU (FX988_03995, A0A857JQM2)
  3-hydroxy-L-kynurenine + H2O = 3-hydroxyanthranilate + L-alanine + H(+) [RHEA:25143]
  L-kynurenine + H2O = anthranilate + L-alanine + H(+) [RHEA:16813]

Pathway: L-kynurenine degradation (amino-acid degradation) in Paraglaciecola mesophila.
